Lipoprotein biosynthesis (signal peptide cleavage) in Propionibacterium cyclohexanicum

Class: Protein modification. Proteins placed by automatic annotation (unreviewed entries).

Other members. Genes: lspA (SAMN05443377_10196, A0A1H9PJZ8)
